Cytobacillus pseudoceanisediminis GXU-Z9

Carbohydrate-active enzymes of this genome, by CAZy family (locus or protein name [GenBank protein]).
Taxonomy ID: 3051614
Lineage: cellular organisms; Bacteria; Bacillati; Bacillota; Bacilli; Caryophanales; Bacillaceae; Cytobacillus
Glycoside Hydrolases (GH) in 31 proteins; GlycosylTransferases (GT) in 39 proteins; Carbohydrate Esterases (CE) in 13 proteins; Carbohydrate-Binding Modules (CBM) in 32 proteins

GH1
  AADC60_16925 [WZP05768.1]
GH3
  AADC60_17895 [WZP05948.1]
GH4
  AADC60_02390 [WZP08031.1]
  AADC60_14035 [WZP05233.1]
GH13
  AADC60_08360 (TreC) [WZP09123.1]
  AADC60_07475 [WZP08955.1]
  AADC60_11250 [WZP09676.1]
  AADC60_26425 [WZP07542.1]
  AADC60_08355 [WZP09122.1]
GH18
  AADC60_12490 [WZP09912.1]
  AADC60_12195 [WZP09858.1]
GH18+CE4+GT2
  AADC60_16910 [WZP05765.1]
GH23
  AADC60_07795 [WZP09017.1]
  AADC60_11220 [WZP09671.1]
GH30
  AADC60_16165 (fragment) [WZP10252.1]
GH31+CBM32
  AADC60_10915 [WZP09613.1]
GH32
  AADC60_26575 [WZP07571.1]
GH43+CBM91
  AADC60_11200 [WZP09667.1]
GH170
  AADC60_23900 [WZP10315.1]
GH171
  AADC60_17890 [WZP05947.1]
GHnc
  AADC60_13435 [WZP10093.1]
  AADC60_22790 [WZP06852.1]
  AADC60_25040 [WZP07280.1]
  AADC60_15230 [WZP05454.1]
GT2
  AADC60_17525 [WZP05879.1]
  AADC60_22740 [WZP06843.1]
  AADC60_11705 [WZP09763.1]
  AADC60_19940 [WZP06333.1]
  AADC60_22800 [WZP06854.1]
  AADC60_11720 [WZP09766.1]
  AADC60_04660 [WZP08434.1]
  AADC60_11715 [WZP09765.1]
GT4
  AADC60_25080 [WZP07285.1]
  AADC60_24780 [WZP07232.1]
  AADC60_19290 (BshA) [WZP06211.1]
  AADC60_15295 [WZP05466.1]
  AADC60_20450 [WZP06431.1]
  AADC60_11695 [WZP09761.1]
  AADC60_25085 [WZP07286.1]
  AADC60_24770 [WZP07230.1]
  AADC60_22750 [WZP10307.1]
GT5
  AADC60_22515 (GlgA) [WZP06824.1]
GT27
  AADC60_11740 [WZP09770.1]
GT28
  AADC60_13265 [WZP10060.1]
  AADC60_09345 (MurG) [WZP09312.1]
  AADC60_02260 [WZP08005.1]
GT35
  AADC60_22510 [WZP06823.1]
GT51
  AADC60_06880 [WZP08839.1]
  AADC60_12640 [WZP09942.1]
  AADC60_22020 [WZP10304.1]
  AADC60_19215 [WZP06199.1]
  AADC60_26205 [WZP07501.1]
  AADC60_23010 [WZP06892.1]
GT119
  AADC60_09340 (SpovE) [WZP09311.1]
  AADC60_26695 [WZP07591.1]
  AADC60_23515 (RodA) [WZP06988.1]
  AADC60_09075 [WZP09260.1]
  AADC60_03935 [WZP08298.1]
  AADC60_01220 [WZP07830.1]
GT132
  AADC60_24790 [WZP07234.1]
GT133
  AADC60_25090 [WZP07287.1]
GTnc
  AADC60_24785 [WZP07233.1]
CE4
  AADC60_05915 (PdaA) [WZP08678.1]
  AADC60_02270 [WZP08007.1]
  AADC60_10095 [WZP09458.1]
  AADC60_00935 (PdaB) [WZP07787.1]
  AADC60_14075 [WZP05240.1]
  AADC60_12445 (fragment) [WZP09905.1]
  AADC60_04480 [WZP08399.1]
CE9
  AADC60_10900 (NagA) [WZP09611.1]
  AADC60_23910 (NagA) [WZP07063.1]
CE14
  AADC60_19295 (Bshb1) [WZP06212.1]
CEnc+CE4
  AADC60_22805 [WZP06855.1]
CBM34+GH13
  AADC60_07455 [WZP08951.1]
CBM41+CBM41+CBM48+GH13
  AADC60_18940 (PulA) [WZP06147.1]
  AADC60_26330 [WZP07524.1]
CBM48+GH13
  AADC60_22530 (GlgB) [WZP06827.1]
CBM50
  AADC60_19605 [WZP06269.1]
  AADC60_25485 [WZP07362.1]
  AADC60_12870 (SafA) [WZP09986.1]
  AADC60_08790 [WZP09205.1]
  AADC60_21195 (SafA) [WZP06569.1]
  AADC60_14095 [WZP05243.1]
  AADC60_26840 [WZP07615.1]
  AADC60_08495 [WZP09149.1]
  AADC60_25510 [WZP07367.1]
  AADC60_21345 (SpoviD) [WZP06598.1]
  AADC60_09145 [WZP09274.1]
CBM50+CBM50
  AADC60_20395 [WZP06420.1]
  AADC60_25660 [WZP07395.1]
  AADC60_25820 [WZP07427.1]
  AADC60_12700 [WZP09954.1]
  AADC60_19640 [WZP06276.1]
  AADC60_14315 [WZP05285.1]
CBM50+CBM50+CBM50
  AADC60_11645 [WZP09751.1]
  AADC60_16185 [WZP05629.1]
CBM50+CBM50+GH18
  AADC60_12660 [WZP09946.1]
  AADC60_00115 [WZP07655.1]
CBM68+CBM48+GH13
  AADC60_22175 (PulA) [WZP06757.1]
CBM96
  AADC60_24485 [WZP07173.1]